# Glycerolipid metabolism - Paraburkholderia xenovorans LB400
KEGG pathway bxb00561
Organism: Paraburkholderia xenovorans LB400 (Prokaryotes > Bacteria > Betaproteobacteria > Paraburkholderia)
Derived from the reference map by orthology, which does not show that the pathway is active here.
Class: Metabolism > Lipid metabolism

[Reactions]
- 1-Acyl-sn-glycerol 3-phosphate => Phosphatidate. Phosphatidate + CoA <=> 1-Acyl-sn-glycerol 3-phosphate + Acyl-CoA (R02241, EC 2.3.1.51). Catalysed by 1-acyl-sn-glycerol-3-phosphate acyltransferase: DR64_1483, DR64_1692, DR64_6343.
- 1-Acylglycerol => Glycerol. 1-Acylglycerol + H2O <=> Glycerol + Fatty acid (R01351, EC 3.1.1.23). Catalysed by acylglycerol lipase: DR64_3155.
- Glycerol => sn-Glycerol 3-phosphate. ATP + Glycerol <=> ADP + sn-Glycerol 3-phosphate (R00847, EC 2.7.1.30). Catalysed by glycerol kinase: glpK (DR64_2806).
- Acyl phosphate + sn-Glycerol 3-phosphate => 1-Acyl-sn-glycerol 3-phosphate. Acyl phosphate + sn-Glycerol 3-phosphate <=> 1-Acyl-sn-glycerol 3-phosphate + Orthophosphate (R12241, EC 2.3.1.275). Catalysed by acyl phosphate:glycerol-3-phosphate acyltransferase: plsY (DR64_2921).
- 1,2-Diacyl-sn-glycerol => Phosphatidate. ATP + 1,2-Diacyl-sn-glycerol <=> ADP + Phosphatidate (R02240, EC 2.7.1.107). Catalysed by diacylglycerol kinase (ATP): DR64_940.
- 1,2-Diacyl-sn-glycerol => 1,2-Diacyl-3-alpha-D-glucosyl-sn-glycerol. UDP-glucose + 1,2-Diacyl-sn-glycerol <=> UDP + 1,2-Diacyl-3-alpha-D-glucosyl-sn-glycerol (R10850, EC 2.4.1.337). Catalysed by 1,2-diacylglycerol 3-alpha-glucosyltransferase/glucuronosyltransferase: DR64_939.
- D-Glyceraldehyde <=> D-Glycerate. D-Glyceraldehyde + NAD+ + H2O <=> D-Glycerate + NADH + H+ (R01752, EC 1.2.1.3). Catalysed by aldehyde dehydrogenase (NAD+): DR64_1101, DR64_1296, DR64_4103, DR64_4478, DR64_4591, DR64_5051, DR64_6296, DR64_6705, DR64_6799, DR64_7727, DR64_8539.
- D-Glycerate => 2-Phospho-D-glycerate. D-Glycerate + ATP <=> 2-Phospho-D-glycerate + ADP (R08572, EC 2.7.1.165). Catalysed by glycerate 2-kinase: DR64_1.
- Glycerol <=> D-Glyceraldehyde. Glycerol + NADP+ <=> D-Glyceraldehyde + NADPH + H+ (R01041, EC 1.1.1.2). Catalysed by alcohol dehydrogenase (NADP+): DR64_7059.
- Acyl-[acyl-carrier protein] => Acyl phosphate. Acyl-[acyl-carrier protein] + Orthophosphate <=> Acyl phosphate + Acyl-carrier protein (R12240, EC 2.3.1.274). Catalysed by phosphate acyltransferase: plsX (DR64_3234).

[Compounds on the reference map, across all species]
UDP-glucose; Acyl-CoA; sn-Glycerol 3-phosphate; D-Glucose 1-phosphate; Glycerone phosphate; Glycerol; Fatty acid; Acyl-[acyl-carrier protein]; Glycerone; 3-Phospho-D-glycerate; D-Glycerate; Phosphatidate; Triacylglycerol; D-Glyceraldehyde; 2-Phospho-D-glycerate; 1,2-Diacyl-sn-glycerol; 1-Acyl-sn-glycerol 3-phosphate; 3-Hydroxypropanal; 1-Acylglycerol; Acyl phosphate; Propane-1,3-diol; 1,2-Diacyl-3-beta-D-galactosyl-sn-glycerol; 3-D-Glucosyl-1,2-diacylglycerol; 2-Acyl-3-O-(beta-D-galactosyl)-sn-glycerol; 1,2-Diacyl-3-[3-(alpha-D-N-acetylneuraminyl)-beta-D-galactosyl]-sn-glycerol; 3-beta-D-Galactosyl-sn-glycerol; Digalactosyl-diacylglycerol; Acyl1-monogalactosyl-diacylglycerol; Diglucosyldiacylglycerol; Glycerophosphoglycoglycerolipid; Lipoteichoic acid; 1,2-Diacyl-3-alpha-D-glucosyl-sn-glycerol; alpha-Kojibiosyldiacylglycerol; UDP-6-sulfoquinovose; Sulfoquinovosyldiacylglycerol; Glycerophosphoglycoglycerolipid; Lipoteichoic acid; 1,2-Diacyl-3-O-[beta-D-galactosyl-(1->6)-beta-D-galactosyl]-sn-glycerol

[Related pathways]
- Glycolysis / Gluconeogenesis; Fatty acid degradation; Glycerophospholipid metabolism
